# Solute transport > carrier-mediated transport > MFS superfamily > SP family > hexose transporter (SGB/GlcT)

Organism: Lotus japonicus
Source: MapMan bin assignment (PLAZA 5.0)

Genes assigned to this bin (5):
- Lj1g0001267
- Lj3g0018372
- Lj6g0025479
- Lj2g0012789
- Lj2g0024864

Identifier: 24.2.2.1.1
Parent bin: Solute transport > carrier-mediated transport > MFS superfamily > SP family
